Organism: Candidatus Annandia adelgestsuga. Proteins placed by automatic annotation (unreviewed entries).

Member: cysteine desulfurase (EC 2.8.1.7). Genes: iscS (C3B56_00247, A0A3S5HNX8)
  (sulfur carrier)-H + L-cysteine = (sulfur carrier)-SH + L-alanine [RHEA:43892]

Pathway: iron-sulfur cluster biosynthesis (cofactor biosynthesis) in Candidatus Annandia adelgestsuga.
